EMBL GEMs Halanaerobium hydrogeniformans: Purine and Pyrimidine Biosynthesis
Organism: Halanaerobium hydrogeniformans
24 reactions and 25 genes.
The model file names no subsystems; reactions are grouped by the subsystem or pathway that their identifiers have in BiGG, VMH, KEGG or MetaCyc, so a group may be only a fragment of its pathway.

1. Adenylosuccinate synthase, EC 6.3.4.4
   L-Aspartate + GTP + IMP -> N6-(1,2-Dicarboxyethyl)-AMP + GDP + 2 H+ + Phosphate  (cytosol)
   Genes: WP_013406810.1

2. Adenylsuccinate lyase, EC 4.3.2.2
   N6-(1,2-Dicarboxyethyl)-AMP <-> AMP + Fumarate  (cytosol)
   Genes: WP_013406724.1 or WP_013406811.1

3. Adenylosuccinate lyase, EC 4.3.2.2
   (S)-2-[5-Amino-1-(5-phospho-D-ribosyl)imidazole-4-carboxamido]succinate <-> 5-Amino-1-(5-Phospho-D-ribosyl)imidazole-4-carboxamide + Fumarate  (cytosol)
   Genes: WP_013406724.1 or WP_013406811.1

4. Phosphoribosylaminoimidazolecarboxamide formyltransferase, EC 2.1.2.3
   10-Formyltetrahydrofolate + 5-Amino-1-(5-Phospho-D-ribosyl)imidazole-4-carboxamide <-> 5-Formamido-1-(5-phospho-D-ribosyl)imidazole-4-carboxamide + 5,6,7,8-Tetrahydrofolate  (cytosol)
   Genes: WP_013406719.1

5. IMP cyclohydrolase, EC 3.5.4.10
   H2O + IMP <-> 5-Formamido-1-(5-phospho-D-ribosyl)imidazole-4-carboxamide  (cytosol)
   Genes: WP_013406719.1

6. Phosphoribosylglycinamide formyltransferase, EC 2.1.2.2
   10-Formyltetrahydrofolate + N1-(5-Phospho-D-ribosyl)glycinamide <-> N2-Formyl-N1-(5-phospho-D-ribosyl)glycinamide + H+ + 5,6,7,8-Tetrahydrofolate  (cytosol)
   Genes: WP_013406720.1

7. Phosphoribosylformylglycinamidine synthase, EC 6.3.5.3
   ATP + N2-Formyl-N1-(5-phospho-D-ribosyl)glycinamide + L-Glutamine + H2O -> ADP + 2-(Formamido)-N1-(5-phospho-D-ribosyl)acetamidine + L-Glutamate + H+ + Phosphate  (cytosol)
   Genes: WP_013406508.1

8. Phosphoribosylaminoimidazole synthase, EC 6.3.3.1
   ATP + 2-(Formamido)-N1-(5-phospho-D-ribosyl)acetamidine -> ADP + 5-amino-1-(5-phospho-D-ribosyl)imidazole + 2 H+ + Phosphate  (cytosol)
   Genes: WP_013406721.1

9. Phosphoribosylaminoimidazole carboxylase, EC 6.3.4.18
   5-amino-1-(5-phospho-D-ribosyl)imidazole + ATP + Bicarbonate -> 5-phosphoribosyl-5-carboxyaminoimidazole + ADP + H+ + Phosphate  (cytosol)
   Genes: WP_013406692.1

10. Phosphoribosylaminoimidazole carboxylase (mutase rxn), EC 5.4.99.18
   5-amino-1-(5-phospho-D-ribosyl)imidazole-4-carboxylate <-> 5-phosphoribosyl-5-carboxyaminoimidazole  (cytosol)
   Genes: WP_013406692.1

11. Aspartate carbamoyltransferase, EC 2.1.3.2
   L-Aspartate + Carbamoyl phosphate -> N-Carbamoyl-L-aspartate + H+ + Phosphate  (cytosol)
   Genes: WP_013406258.1

12. Dihydroorotase, EC 3.5.2.3
   (S)-Dihydroorotate + H2O <-> N-Carbamoyl-L-aspartate + H+  (cytosol)
   Genes: WP_013406257.1

13. CTP synthase (glutamine), EC 6.3.4.2
   ATP + L-Glutamine + H2O + UTP -> ADP + CTP + L-Glutamate + 2 H+ + Phosphate  (cytosol)
   Genes: WP_013404962.1

14. Dihydroorotic acid (menaquinone-8)
   (S)-Dihydroorotate + Menaquinone 8 -> Menaquinol 8 + Orotate  (cytosol)
   Genes: WP_013406254.1 and WP_013406255.1

15. Orotate phosphoribosyltransferase, EC 2.4.2.10
   Orotidine 5'-phosphate + Diphosphate <-> Orotate + 5-Phospho-alpha-D-ribose 1-diphosphate  (cytosol)
   Genes: WP_013406253.1

16. Glutamine phosphoribosyldiphosphate amidotransferase, EC 2.4.2.14
   L-Glutamine + H2O + 5-Phospho-alpha-D-ribose 1-diphosphate -> L-Glutamate + Diphosphate + 5-Phospho-beta-D-ribosylamine  (cytosol)
   Genes: WP_013404798.1 or WP_013406722.1 or WP_083789327.1

17. Phosphoribosylglycinamide synthase, EC 6.3.4.13
   ATP + Glycine + 5-Phospho-beta-D-ribosylamine <-> ADP + N1-(5-Phospho-D-ribosyl)glycinamide + H+ + Phosphate  (cytosol)
   Genes: WP_013406727.1

18. Dihydoorotic acid dehydrogenase  irreversible, EC 1.3.99.11
   (S)-Dihydroorotate + O2 -> Hydrogen peroxide + Orotate  (cytosol)
   Genes: WP_013406254.1 and WP_013406255.1

19. IMP dehydrogenase, EC 1.1.1.205
   H2O + IMP + Nicotinamide adenine dinucleotide -> H+ + Nicotinamide adenine dinucleotide - reduced + Xanthosine 5'-phosphate  (cytosol)
   Genes: WP_013404920.1 or WP_013406430.1

20. GMP synthase, EC 6.3.5.2
   ATP + Ammonium + Xanthosine 5'-phosphate -> AMP + GMP + 2 H+ + Diphosphate  (cytosol)
   Genes: WP_013406338.1

21. Guanylate kinase  GMPdATP, EC 2.7.4.8
   DATP + GMP <-> DADP + GDP  (cytosol)
   Genes: WP_013406088.1

22. GMP synthase, EC 6.3.5.2
   ATP + L-Glutamine + H2O + Xanthosine 5'-phosphate -> AMP + L-Glutamate + GMP + 2 H+ + Diphosphate  (cytosol)
   Genes: WP_013406338.1

23. Orotidine-5'-phosphate decarboxylase, EC 4.1.1.23
   H+ + Orotidine 5'-phosphate -> CO2 + UMP  (cytosol)
   Genes: WP_013406256.1

24. Phosphoribosylaminoimidazolesuccinocarboxamide synthase, EC 6.3.2.6
   5-amino-1-(5-phospho-D-ribosyl)imidazole-4-carboxylate + L-Aspartate + ATP -> (S)-2-[5-Amino-1-(5-phospho-D-ribosyl)imidazole-4-carboxamido]succinate + ADP + H+ + Phosphate  (cytosol)
   Genes: WP_013404699.1 or WP_013406723.1